Glycine biosynthesis in Porphyromonas circumdentaria

Class: Amino-acid biosynthesis. Proteins placed by automatic annotation (unreviewed entries).

Sub-pathway: glycine from L-serine
Step 1 of 1: glycine hydroxymethyltransferase (EC 2.1.2.1). Genes: glyA (SAMN02745171_01658, A0A1T4Q071)
  (6R)-5,10-methylene-5,6,7,8-tetrahydrofolate + glycine + H2O = (6S)-5,6,7,8-tetrahydrofolate + L-serine [RHEA:15481]
